# Multi-process regulation > TOR (Target Of Rapamycin) signalling > TOR kinase substrates > TOR-dependent regulatory protein (MRF) of protein translation

Organism: Chenopodium quinoa
Source: MapMan bin assignment (MapMan store resource 546)

Genes assigned to this bin (4):
aur62001259-ra aur62025749-ra aur62026607-ra aur62034927-ra

Identifier: 27.10.2.2
Parent bin: Multi-process regulation > TOR (Target Of Rapamycin) signalling > TOR kinase substrates
